Organism: Adhaeretor mobilis HG15A2, genome GCF_007741515.1 (Planctomycetota); 6 of 7 orthologous groups of one pathway present.

- NqrA, Na+-transporting NADH:ubiquinone oxidoreductase, subunit NqrA (COG1726; EC 7.2.1.1): HG15A2_RS11005 (WP_145060304.1, 460 aa)
- NqrB, Na+-transporting NADH:ubiquinone oxidoreductase, subunit NqrB (COG1805; EC 7.2.1.1): HG15A2_RS11000 (WP_145060303.1, 427 aa)
- NqrC, Na+-transporting NADH:ubiquinone oxidoreductase, subunit NqrC (COG2869; EC 7.2.1.1): HG15A2_RS10995 (WP_145060302.1, 302 aa)
- NqrD, Na+-transporting NADH:ubiquinone oxidoreductase, subunit NqrD (COG1347; EC 7.2.1.1): HG15A2_RS10990 (WP_145060301.1, 209 aa)
- NqrE, Na+-transporting NADH:ubiquinone oxidoreductase, subunit NqrE (COG2209; EC 7.2.1.1): HG15A2_RS10985 (WP_145060300.1, 202 aa)
- NqrF, Na+-transporting NADH:ubiquinone oxidoreductase, subunit NqrF (COG2871; EC 7.2.1.1): HG15A2_RS10980 (WP_145060299.1, 407 aa)
Not found in this genome: NqrM (COG2991)

Pathway or system: Na+-translocating NADH dehydrogenase.
